Clusters of the STRING functional association network
Organism: Pan troglodytes
Each line gives the genes, then the name.

METTL18, KIN, METTL7A, METTL7B, EEF1AKMT3, VCPKMT, ANTKMT, IGSF6, TMEM104, METTL23, ADARB1, ATPSCKMT, METTL9, METTL2B, ENSPTRP00000048540, EEF1AKMT2, METTL11B, METTL22, CSKMT, METTL26, ZBED8, LOC107971619, NEK4, PERM1, ETFBKMT, METTL21A, CK820_G0031252, ENSPTRP00000082460, ENSPTRP00000088512, CK820_G0056293 -> Mixed, incl. Lysine methyltransferase, and N-lysine methyltransferase FAM173A/B
METTL18, KIN, EEF1AKMT3, VCPKMT, ANTKMT, TMEM104, METTL23, ADARB1, ATPSCKMT, ENSPTRP00000048540, EEF1AKMT2, METTL22, CSKMT, ZBED8, NEK4, PERM1, ETFBKMT, METTL21A, CK820_G0031252, ENSPTRP00000082460, ENSPTRP00000088512 -> Mixed, incl. Lysine methyltransferase, and N-lysine methyltransferase FAM173A/B
METTL18, KIN, EEF1AKMT3, VCPKMT, METTL23, ADARB1, ATPSCKMT, ENSPTRP00000048540, EEF1AKMT2, METTL22, CSKMT, ZBED8, NEK4, ETFBKMT, METTL21A, ENSPTRP00000082460 -> Mixed, incl. Lysine methyltransferase, and N-lysine methyltransferase FAM173A/B
METTL18, KIN, EEF1AKMT3, VCPKMT, METTL23, METTL22, CSKMT, ZBED8, ETFBKMT, METTL21A -> Lysine methyltransferase, and Domain of unknown function DUF4371
METTL18, KIN, VCPKMT, METTL22, ETFBKMT -> Lysine methyltransferase, and Negative regulation of fatty acid beta-oxidation
METTL7A, METTL7B, IGSF6, METTL9, METTL2B, METTL11B, METTL26, LOC107971619 -> Mixed, incl. tRNA (cytosine-3-)-methyltransferase activity, and Methyltransferase type 11
TXNIP, TXN, LOC100616026, LOC100615743, TXN2 -> Regulation of FOXO transcriptional activity by acetylation, and Thioredoxin-like domain
ABHD3, NWD1, ATRAID, SNX17, TM9SF4, PLAGL2, RBBP8NL, CLVS2, EEF1AKNMT, CABLES2, TMED5, PLPP6, ENSPTRP00000089727 -> Mixed, incl. Chylomicron assembly, and DNA endonuclease RBBP8-like
TM9SF4, PLAGL2, RBBP8NL, EEF1AKNMT, CABLES2, TMED5 -> Mixed, incl. DNA endonuclease RBBP8-like, and CDK5 and ABL1 enzyme substrate 1/2
NUTM1, SNRK, COL19A1, FAM166A, PRR32, OR6C6, PRDM15, RRBP1, MAST4, CDAN1, ZNF573, SRPK3, MCTP1, MCTP2, SRPK2-2, SLC37A4, ENSPTRP00000086744, SRPK2, LOC745487, TP53I11, CMC2 -> Mostly uncharacterized, incl. Phosphoribosyltransferase C-terminal, and Ribosome receptor lysine/proline rich
NUTM1, COL19A1, PRDM15, RRBP1, MAST4, CDAN1, ZNF573, SRPK3, MCTP2, SRPK2-2, SLC37A4, SRPK2, LOC745487, TP53I11, CMC2 -> Mostly uncharacterized, incl. Phosphoribosyltransferase C-terminal, and Ribosome receptor lysine/proline rich
NUTM1, COL19A1, PRDM15, MAST4, CDAN1, ZNF573, MCTP2, SRPK2, TP53I11, CMC2 -> Mixed, incl. Phosphoribosyltransferase C-terminal, and Cytochrome c oxidase biogenesis protein Cmc1-like
NUTM1, COL19A1, ZNF573, TP53I11, CMC2 -> Mixed, incl. Cytochrome c oxidase biogenesis protein Cmc1-like, and NUT family
SNRK, FAM166A, PRR32, OR6C6, MCTP1 -> Mixed, incl. Phosphoribosyltransferase C-terminal, and Protein of unknown function (DUF2475)
MUC1, B4GALNT1, GALNT16, GCNT3, ST6GALNAC1, GALNT1, GALNT5, GALNT3, MUC13, A4GNT, STATH, HTN1, OPRPN, MUC7, C1GALT1, GALNT17, MUC15, C1GALT1C1, GALNT12, HTN3, B3GNT6, GCNT4, GALNT6, MUC21, GCNT1, GALNT11, C1GALT1C1L, GALNT8, ST3GAL1, MUC20, PHPT1, MUC5AC, GALNT11-2, CK820_G0045857, MUC6, GALNT2, GALNT14, ENSPTRP00000081138, GALNT7, ST3GAL2, ENSPTRP00000084287, GALNT10, MUC4, CK820_G0044123 -> O-linked glycosylation of mucins
B4GALNT1, GALNT16, GCNT3, ST6GALNAC1, GALNT1, GALNT5, GALNT3, C1GALT1, GALNT17, C1GALT1C1, GALNT12, B3GNT6, GCNT4, GALNT6, GCNT1, GALNT11, C1GALT1C1L, GALNT8, ST3GAL1, GALNT2, GALNT7, ST3GAL2 -> Mucin type O-glycan biosynthesis
GALNT16, GCNT3, ST6GALNAC1, GALNT1, GALNT3, C1GALT1, C1GALT1C1, GALNT12, B3GNT6, GCNT4, GALNT6, GCNT1, C1GALT1C1L, ST3GAL1, GALNT2, GALNT7, ST3GAL2 -> Mucin type O-glycan biosynthesis
GCNT3, ST6GALNAC1, GALNT1, C1GALT1, C1GALT1C1, B3GNT6, GCNT4, GCNT1, C1GALT1C1L, ST3GAL1, GALNT2, ST3GAL2 -> Mucin type O-glycan biosynthesis
ST6GALNAC1, C1GALT1, C1GALT1C1, B3GNT6, C1GALT1C1L -> O-glycan processing, core 1, and beta-1,3-galactosyl-O-glycosyl-glycoprotein beta-1,3-N-acetylglucosaminyltransferase activity
GCNT3, GCNT4, GCNT1, ST3GAL1, ST3GAL2 -> beta-1,3-galactosyl-O-glycosyl-glycoprotein beta-1,6-N-acetylglucosaminyltransferase activity, and Monosialoganglioside sialyltransferase activity
MUC1, MUC13, A4GNT, STATH, HTN1, OPRPN, MUC7, MUC15, HTN3, MUC21, MUC20, MUC5AC, CK820_G0045857, MUC6, ENSPTRP00000081138, ENSPTRP00000084287, MUC4, CK820_G0044123 -> Termination of O-glycan biosynthesis, and Histatin/statherin family
MUC1, MUC13, MUC7, MUC15, MUC21, MUC20, MUC5AC, CK820_G0045857, MUC6, MUC4, CK820_G0044123 -> Termination of O-glycan biosynthesis
MUC1, MUC13, MUC7, MUC15, MUC20, MUC6 -> Termination of O-glycan biosynthesis
TXNRD3, TXNRD2, SCLY, TXNRD1, ENSPTRP00000089965 -> Thioredoxin/glutathione reductase selenoprotein, and Cysteine desulfurase
B4GALT3, FUT11, ST3GAL4, LALBA, B3GNT4, FUT8, MAN2A2, PTPRM, B4GALT6, B3GNT3, MGAT4A, MGAT5, LCT, B3GALT1, B4GALT5, MGAT3, B3GNT5, ST6GAL1, MGAT4B, MGAT1, MAN1A1, B4GALT1, MAN1B1, SPACA5, ST6GAL2, MAN1A2, B4GALT4, FUT4, MAN2A1, FUT6, MGAT4D, FUT2, B3GNT2, A3GALT2, B3GALT2, RFNG, B3GNT10, FUT7, B3GALT5, MAN1C1, FUT1, B4GALT2, MGAT4C, FUT9, ST3GAL6, MGAT5B -> Glycosphingolipid biosynthesis - lacto and neolacto series, and N-Glycan biosynthesis
B4GALT3, FUT11, ST3GAL4, LALBA, B3GNT4, B4GALT6, B3GNT3, LCT, B3GALT1, B4GALT5, B3GNT5, ST6GAL1, B4GALT1, SPACA5, ST6GAL2, B4GALT4, FUT4, FUT6, FUT2, B3GNT2, A3GALT2, B3GALT2, RFNG, B3GNT10, FUT7, B3GALT5, FUT1, B4GALT2, FUT9, ST3GAL6 -> Glycosphingolipid biosynthesis - lacto and neolacto series, and Beta-galactoside alpha-2,6-sialyltransferase activity
B4GALT3, ST3GAL4, LALBA, B3GNT4, B3GNT3, LCT, B3GALT1, B3GNT5, ST6GAL1, B4GALT1, ST6GAL2, B4GALT4, FUT4, FUT6, FUT2, B3GNT2, B3GALT2, B3GNT10, FUT7, B3GALT5, FUT1, B4GALT2, FUT9, ST3GAL6 -> Glycosphingolipid biosynthesis - lacto and neolacto series
B4GALT3, LALBA, B3GNT4, B3GNT3, LCT, ST6GAL1, B4GALT1, ST6GAL2, B4GALT4, FUT4, FUT6, FUT2, B3GNT2, FUT7, FUT1, B4GALT2, FUT9, ST3GAL6 -> Glycosphingolipid biosynthesis - lacto and neolacto series, and Beta-galactoside alpha-2,6-sialyltransferase activity
B4GALT3, B3GNT4, B3GNT3, B4GALT4, FUT4, FUT6, FUT2, B3GNT2, FUT7, FUT1, FUT9, ST3GAL6 -> Glycosphingolipid biosynthesis - lacto and neolacto series
B3GNT3, FUT4, FUT6, FUT2, FUT1, FUT9 -> Fucosyltransferase activity
LALBA, LCT, ST6GAL1, B4GALT1, ST6GAL2, B4GALT2 -> Lactose synthase activity, and Beta-galactoside alpha-2,6-sialyltransferase activity
ST3GAL4, B3GALT1, B3GNT5, B3GALT2, B3GNT10, B3GALT5 -> Glycosyl transferase, family 31
FUT8, MAN2A2, PTPRM, MGAT4A, MGAT5, MGAT3, MGAT4B, MGAT1, MAN1A1, MAN1B1, MAN1A2, MAN2A1, MGAT4D, MAN1C1, MGAT4C, MGAT5B -> N-glycan processing, and Glycosyltransferase family 18
MAN2A2, MGAT1, MAN1A1, MAN1B1, MAN1A2, MAN1C1 -> N-glycan trimming and elongation in the cis-Golgi, and Trimming of terminal mannose on B branch
MGAT4A, MGAT5, MGAT4B, MGAT4D, MGAT5B -> Glycosyl transferase family 54, and Glycosyltransferase family 18
NPL, ST8SIA6, CMAS, CMAH, NANS, ST6GALNAC4, RENBP, ST6GALNAC2, SIGLEC8, ST6GALNAC3, ST8SIA2, NANP -> N-acetylneuraminate metabolic process, and alpha-N-acetylgalactosaminide alpha-2,6-sialyltransferase activity
ST8SIA6, ST6GALNAC4, ST6GALNAC2, SIGLEC8, ST6GALNAC3, ST8SIA2 -> alpha-N-acetylgalactosaminide alpha-2,6-sialyltransferase activity, and alpha-N-acetylneuraminate alpha-2,8-sialyltransferase activity
NPL, CMAS, CMAH, NANS, RENBP, NANP -> N-acetylneuraminate metabolic process
CHST4, FAM210B, SURF2, ENSPTRP00000088102, CHST2 -> Carbohydrate sulfotransferase, and Protein FAM210A/B-like
RNF215, MPLKIP, DNAJC28, FAM120C, DNAJC28-2 -> Golgi vesicle prefusion complex stabilization, and Constitutive coactivator of PPAR-gamma
